Organism: Edaphosphingomonas fennica. Proteins placed by automatic annotation (unreviewed entries).

Sub-pathway: formaldehyde from methylamine
Step 1 of 1: methylamine dehydrogenase (amicyanin) (EC 1.4.9.1). Genes: mauA (CV103_17720, A0A2T4HNJ9)
  2 oxidized [amicyanin] + methylamine + H2O = 2 reduced [amicyanin] + formaldehyde + NH4(+) + 2 H(+) [RHEA:30207]

Not placed at a step:
Other members. Genes: CV103_19845 (A0A2T4HM85), CV103_17730 (A0A2T4HNI0), mauD (CV103_17725, A0A2T4HNI9)

Pathway: methylamine degradation (one-carbon metabolism) in Edaphosphingomonas fennica.
